# glycolysis > cytosolic branch > phospho-enol-pyruvate carboxylase (PEPC)

Organism: Physcomitrium patens
Source: MapMan bin assignment (MapMan 3, cosmoss V1.6)

Genes assigned to this bin (33):
- Pp1s114_93V6.1
- Pp1s124_70V6.1
- Pp1s124_70V6.2
- Pp1s12_289V6.1
- Pp1s12_307V6.1
- Pp1s169_156V6.1
- Pp1s170_89V6.1
- Pp1s170_89V6.2
- Pp1s177_55V6.1
- Pp1s198_6V6.1
- Pp1s255_58V6.1
- Pp1s257_20V6.1
- Pp1s257_20V6.2
- Pp1s29_311V6.1
- Pp1s341_58V6.1
- Pp1s341_58V6.2
- Pp1s392_18V6.1
- Pp1s392_18V6.2
- Pp1s392_18V6.3
- Pp1s392_18V6.4
- Pp1s392_18V6.5
- Pp1s43_131V6.1
- Pp1s83_144V6.1
- Pp1s83_144V6.2
- Pp1s83_144V6.3
- Pp1s90_133V6.1
- Pp1s90_133V6.2
- Pp1s90_134V6.1
- Pp1s90_85V6.1
- Pp1s90_85V6.2
- Pp1s90_85V6.3
- Pp1s90_85V6.4
- Pp1s91_24V6.1

Identifier: 4.1.15
Parent bin: glycolysis > cytosolic branch
